A KEGG organism pathway
Organism: Pasteurella aerogenes (Prokaryotes > Bacteria > other Gammaproteobacteria > unclassified Pasteurellaceae)
Derived from the reference map by orthology, which does not show that the pathway is active here.

Reaction sequence 1
1. 5-Phospho-alpha-D-ribose 1-diphosphate + L-Glutamine => 5-Phosphoribosylamine. 5-Phosphoribosylamine + Diphosphate + L-Glutamate <=> L-Glutamine + 5-Phospho-alpha-D-ribose 1-diphosphate + H2O (R01072, EC 2.4.2.14). Catalysed by amidophosphoribosyltransferase: purF (NCTC13378_00687).
2. 5-Phosphoribosylamine => 5'-Phosphoribosylglycinamide. ATP + 5-Phosphoribosylamine + Glycine <=> ADP + Orthophosphate + 5'-Phosphoribosylglycinamide (R04144, EC 6.3.4.13). Catalysed by phosphoribosylamine---glycine ligase: purD (NCTC13378_01125).
3. 5'-Phosphoribosylglycinamide => 5'-Phosphoribosyl-N-formylglycinamide. 10-Formyltetrahydrofolate + 5'-Phosphoribosylglycinamide <=> Tetrahydrofolate + 5'-Phosphoribosyl-N-formylglycinamide (R04325, EC 2.1.2.2). Catalysed by phosphoribosylglycinamide formyltransferase 1: purN (NCTC13378_00136). Alternatively: Formate + ATP + 5'-Phosphoribosylglycinamide <=> ADP + Orthophosphate + 5'-Phosphoribosyl-N-formylglycinamide (R06974, EC 6.3.1.21). Catalysed by phosphoribosylglycinamide formyltransferase 2: purT (NCTC13378_00383).
4. 5'-Phosphoribosyl-N-formylglycinamide => 2-(Formamido)-N1-(5'-phosphoribosyl)acetamidine. ATP + 5'-Phosphoribosyl-N-formylglycinamide + L-Glutamine + H2O <=> ADP + Orthophosphate + 2-(Formamido)-N1-(5'-phosphoribosyl)acetamidine + L-Glutamate (R04463, EC 6.3.5.3). Catalysed by phosphoribosylformylglycinamidine synthase: purL (NCTC13378_00214).
5. 2-(Formamido)-N1-(5'-phosphoribosyl)acetamidine => Aminoimidazole ribotide. ATP + 2-(Formamido)-N1-(5'-phosphoribosyl)acetamidine <=> ADP + Orthophosphate + Aminoimidazole ribotide (R04208, EC 6.3.3.1). Catalysed by phosphoribosylformylglycinamidine cyclo-ligase: purM (NCTC13378_00137).
6. Aminoimidazole ribotide => 5-Carboxyamino-1-(5-phospho-D-ribosyl)imidazole. ATP + Aminoimidazole ribotide + HCO3- <=> ADP + Orthophosphate + 5-Carboxyamino-1-(5-phospho-D-ribosyl)imidazole (R07404, EC 6.3.4.18). Catalysed by 5-(carboxyamino)imidazole ribonucleotide synthase: purK (NCTC13378_00989).
7. 5-Carboxyamino-1-(5-phospho-D-ribosyl)imidazole <=> 1-(5-Phospho-D-ribosyl)-5-amino-4-imidazolecarboxylate (R07405, EC 5.4.99.18). Catalysed by 5-(carboxyamino)imidazole ribonucleotide mutase: purE (NCTC13378_00644).
8. 1-(5-Phospho-D-ribosyl)-5-amino-4-imidazolecarboxylate <=> 1-(5'-Phosphoribosyl)-5-amino-4-(N-succinocarboxamide)-imidazole. ATP + 1-(5-Phospho-D-ribosyl)-5-amino-4-imidazolecarboxylate + L-Aspartate <=> ADP + Orthophosphate + 1-(5'-Phosphoribosyl)-5-amino-4-(N-succinocarboxamide)-imidazole (R04591, EC 6.3.2.6). Catalysed by phosphoribosylaminoimidazole-succinocarboxamide synthase: purC (NCTC13378_01085).
9. 1-(5'-Phosphoribosyl)-5-amino-4-(N-succinocarboxamide)-imidazole <=> 1-(5'-Phosphoribosyl)-5-amino-4-imidazolecarboxamide. 1-(5'-Phosphoribosyl)-5-amino-4-(N-succinocarboxamide)-imidazole <=> Fumarate + 1-(5'-Phosphoribosyl)-5-amino-4-imidazolecarboxamide (R04559, EC 4.3.2.2). Catalysed by adenylosuccinate lyase: purB (NCTC13378_02099).
10. 1-(5'-Phosphoribosyl)-5-amino-4-imidazolecarboxamide => 1-(5'-Phosphoribosyl)-5-formamido-4-imidazolecarboxamide. 10-Formyltetrahydrofolate + 1-(5'-Phosphoribosyl)-5-amino-4-imidazolecarboxamide <=> Tetrahydrofolate + 1-(5'-Phosphoribosyl)-5-formamido-4-imidazolecarboxamide (R04560, EC 2.1.2.3). Catalysed by phosphoribosylaminoimidazolecarboxamide formyltransferase / IMP cyclohydrolase: purH (NCTC13378_01126).
11. 1-(5'-Phosphoribosyl)-5-formamido-4-imidazolecarboxamide <=> IMP. IMP + H2O <=> 1-(5'-Phosphoribosyl)-5-formamido-4-imidazolecarboxamide (R01127, EC 3.5.4.10). Catalysed by phosphoribosylaminoimidazolecarboxamide formyltransferase / IMP cyclohydrolase: purH.

Reaction sequence 2
1. IMP => Xanthosine 5'-phosphate. IMP + NAD+ + H2O <=> Xanthosine 5'-phosphate + NADH + H+ (R01130, EC 1.1.1.205). Catalysed by IMP dehydrogenase: guaB (NCTC13378_00885).
2. Xanthosine 5'-phosphate => GMP. ATP + Xanthosine 5'-phosphate + Ammonia <=> AMP + Diphosphate + GMP (R01230, EC 6.3.5.2). Catalysed by GMP synthase (glutamine-hydrolysing): guaA (NCTC13378_00880). Alternatively: ATP + Xanthosine 5'-phosphate + L-Glutamine + H2O <=> AMP + Diphosphate + GMP + L-Glutamate (R01231, EC 6.3.5.2). Catalysed by GMP synthase (glutamine-hydrolysing): guaA.
3. GMP <=> GDP. ATP + GMP <=> ADP + GDP (R00332, EC 2.7.4.8). Catalysed by guanylate kinase: gmk (NCTC13378_00164).
4. GDP <=> GTP. ATP + GDP <=> ADP + GTP (R00330, EC 2.7.4.6). Catalysed by nucleoside-diphosphate kinase: ndk (NCTC13378_01378).

Reaction sequence 3
1. IMP => N6-(1,2-Dicarboxyethyl)-AMP. GTP + IMP + L-Aspartate <=> GDP + Orthophosphate + N6-(1,2-Dicarboxyethyl)-AMP (R01135, EC 6.3.4.4). Catalysed by adenylosuccinate synthase: purA (NCTC13378_01556).
2. N6-(1,2-Dicarboxyethyl)-AMP => AMP. N6-(1,2-Dicarboxyethyl)-AMP <=> Fumarate + AMP (R01083, EC 4.3.2.2). Catalysed by adenylosuccinate lyase: purB.
3. AMP <=> ADP. ATP + AMP <=> 2 ADP (R00127, EC 2.7.4.3). Catalysed by adenylate kinase: adk (NCTC13378_01302).
4. ADP <=> ATP. ATP + NDP <=> ADP + Nucleoside triphosphate (R00331, EC 2.7.4.6). Catalysed by nucleoside-diphosphate kinase: ndk.

Reaction sequence 4
1. ADP => dADP. dADP + Thioredoxin disulfide + H2O <=> Thioredoxin + ADP (R02017, EC 1.17.4.1). Catalysed by ribonucleoside-diphosphate reductase alpha chain: nrdA (NCTC13378_00911); ribonucleoside-diphosphate reductase beta chain: nrdB (NCTC13378_01016).
2. dADP <=> dATP. ATP + dADP <=> ADP + dATP (R01137, EC 2.7.4.6). Catalysed by nucleoside-diphosphate kinase: ndk.
3. New starting compound: GDP => dGDP. dGDP + Thioredoxin disulfide + H2O <=> GDP + Thioredoxin (R02019, EC 1.17.4.1). Catalysed by ribonucleoside-diphosphate reductase alpha chain: nrdA; ribonucleoside-diphosphate reductase beta chain: nrdB.
4. dGDP <=> dGTP. ATP + dGDP <=> ADP + dGTP (R01857, EC 2.7.4.6). Catalysed by nucleoside-diphosphate kinase: ndk.
5. New starting compound: CDP => dCDP. dCDP + Thioredoxin disulfide + H2O <=> Thioredoxin + CDP (R02024, EC 1.17.4.1). Catalysed by ribonucleoside-diphosphate reductase alpha chain: nrdA; ribonucleoside-diphosphate reductase beta chain: nrdB.
6. dCDP => dCTP. ATP + dCDP <=> ADP + dCTP (R02326, EC 2.7.4.6). Catalysed by nucleoside-diphosphate kinase: ndk.
7. New starting compound: UDP => dUDP. dUDP + Thioredoxin disulfide + H2O <=> Thioredoxin + UDP (R02018, EC 1.17.4.1). Catalysed by ribonucleoside-diphosphate reductase alpha chain: nrdA; ribonucleoside-diphosphate reductase beta chain: nrdB.
8. dUDP => dUTP. ATP + dUDP <=> ADP + dUTP (R02331, EC 2.7.4.6). Catalysed by nucleoside-diphosphate kinase: ndk.

Reaction sequence 5 (genes listed for only part of it)
1. AMP => IMP. Reaction R00181. No gene is listed for this step.
2. IMP => Inosine. IMP + H2O <=> Inosine + Orthophosphate (R01126, EC 3.1.3.5, 3.1.3.-). Catalysed by 5'/3'-nucleotidase: surE (NCTC13378_01734); GMP/IMP 5'-nucleotidase: yrfG (NCTC13378_02104).
3. From the substrate of step 1: AMP => Adenosine. AMP + H2O <=> Adenosine + Orthophosphate (R00183, EC 3.1.3.5). Catalysed by 5'/3'-nucleotidase: surE.
4. Adenosine => Inosine. Adenosine + H2O <=> Inosine + Ammonia (R01560, EC 3.5.4.4). Catalysed by purine-nucleoside/S-methyl-5'-thioadenosine phosphorylase / adenosine deaminase: yfiH (NCTC13378_01870).
5. Inosine <=> Hypoxanthine. Inosine + Orthophosphate <=> Hypoxanthine + alpha-D-Ribose 1-phosphate (R01863, EC 2.4.2.1). Catalysed by purine-nucleoside phosphorylase: deoD (NCTC13378_00110); purine-nucleoside/S-methyl-5'-thioadenosine phosphorylase / adenosine deaminase: yfiH.
6. Hypoxanthine => Xanthine. Reaction R01768 or R01769. No gene is listed for this step.
7. Xanthine => Urate. Reaction R02103 or R02107. No gene is listed for this step.

Reaction sequence 6 (genes listed for only part of it)
1. GMP => Guanosine. GMP + H2O <=> Guanosine + Orthophosphate (R01227, EC 3.1.3.5, 3.1.3.-). Catalysed by 5'/3'-nucleotidase: surE; GMP/IMP 5'-nucleotidase: yrfG.
2. Guanosine <=> Guanine. Guanosine + Orthophosphate <=> Guanine + alpha-D-Ribose 1-phosphate (R02147, EC 2.4.2.1). Catalysed by purine-nucleoside phosphorylase: deoD; purine-nucleoside/S-methyl-5'-thioadenosine phosphorylase / adenosine deaminase: yfiH.
3. Guanine => Xanthine. Reaction R01676. No gene is listed for this step.
4. Xanthine => Urate. Reaction R02103 or R02107. No gene is listed for this step.

Further reactions
D-Ribose 5-phosphate => 5-Phospho-alpha-D-ribose 1-diphosphate. ATP + D-Ribose 5-phosphate <=> AMP + 5-Phospho-alpha-D-ribose 1-diphosphate (R01049, EC 2.7.6.1). Catalysed by ribose-phosphate pyrophosphokinase: prs (NCTC13378_00499).
1-(5'-Phosphoribosyl)-5-amino-4-imidazolecarboxamide <=> 5-Amino-4-imidazolecarboxyamide. 1-(5'-Phosphoribosyl)-5-amino-4-imidazolecarboxamide + Diphosphate <=> 5-Amino-4-imidazolecarboxyamide + 5-Phospho-alpha-D-ribose 1-diphosphate (R04378, EC 2.4.2.7). Catalysed by adenine phosphoribosyltransferase: apt (NCTC13378_00465).
AMP => Adenine. AMP + H2O <=> Adenine + D-Ribose 5-phosphate (R00182, EC 3.2.2.4). Catalysed by pyrimidine/purine-5'-nucleotide nucleosidase: ygdH (NCTC13378_01021).
Hypoxanthine => IMP. IMP + Diphosphate <=> Hypoxanthine + 5-Phospho-alpha-D-ribose 1-diphosphate (R01132, EC 2.4.2.8). Catalysed by hypoxanthine phosphoribosyltransferase: hpt (NCTC13378_01367).
Adenine <=> Deoxyadenosine. Deoxyadenosine + Orthophosphate <=> Adenine + 2-Deoxy-D-ribose 1-phosphate (R02557, EC 2.4.2.1). Catalysed by purine-nucleoside phosphorylase: deoD.
dAMP <=> dADP. ATP + dAMP <=> ADP + dADP (R01547, EC 2.7.4.3). Catalysed by adenylate kinase: adk.
dAMP <=> Deoxyadenosine. dAMP + H2O <=> Deoxyadenosine + Orthophosphate (R02088, EC 3.1.3.5, 3.1.3.89). Catalysed by 5'/3'-nucleotidase: surE; 5'-deoxynucleotidase: yfbR (NCTC13378_00526).
Deoxyinosine <=> Hypoxanthine. Deoxyinosine + Orthophosphate <=> Hypoxanthine + 2-Deoxy-D-ribose 1-phosphate (R02748, EC 2.4.2.1). Catalysed by purine-nucleoside phosphorylase: deoD.
AMP <=> Adenine. AMP + Diphosphate <=> Adenine + 5-Phospho-alpha-D-ribose 1-diphosphate (R00190, EC 2.4.2.7). Catalysed by adenine phosphoribosyltransferase: apt.
Adenosine <=> Adenine. Adenosine + Orthophosphate <=> Adenine + alpha-D-Ribose 1-phosphate (R01561, EC 2.4.2.1). Catalysed by purine-nucleoside phosphorylase: deoD; purine-nucleoside/S-methyl-5'-thioadenosine phosphorylase / adenosine deaminase: yfiH.
Xanthine => Xanthosine 5'-phosphate. Xanthosine 5'-phosphate + Diphosphate <=> Xanthine + 5-Phospho-alpha-D-ribose 1-diphosphate (R02142, EC 2.4.2.22, 2.4.2.8). Catalysed by hypoxanthine phosphoribosyltransferase: hpt; xanthine phosphoribosyltransferase: gpt (NCTC13378_02109).
Xanthosine 5'-phosphate => Xanthosine. Xanthosine 5'-phosphate + H2O <=> Xanthosine + Orthophosphate (R02719, EC 3.1.3.5). Catalysed by 5'/3'-nucleotidase: surE.
Xanthosine <=> Xanthine. Xanthosine + Orthophosphate <=> Xanthine + alpha-D-Ribose 1-phosphate (R02297, EC 2.4.2.1). Catalysed by purine-nucleoside phosphorylase: deoD.
Urea => HCO3- + Ammonia. Urea + 2 H2O <=> HCO3- + 2 Ammonia (R13420, EC 3.5.1.5). Catalysed by urease subunit alpha: ureC (NCTC13378_00540); urease subunit beta: ureB (NCTC13378_00539); urease subunit gamma: ureA (NCTC13378_00538).
P1,P4-Bis(5'-adenosyl)tetraphosphate => ADP. P1,P4-Bis(5'-adenosyl)tetraphosphate + H2O <=> 2 ADP (R00125, EC 3.6.1.41). Catalysed by bis(5'-nucleosyl)-tetraphosphatase (symmetrical): apaH (NCTC13378_00130).
ATP => AMP. ATP + H2O <=> AMP + Diphosphate (R00087, EC 3.6.1.9). Catalysed by nucleoside triphosphate diphosphatase: mazG (NCTC13378_02107).
ATP => 3',5'-Cyclic AMP. ATP <=> 3',5'-Cyclic AMP + Diphosphate (R00089, EC 4.6.1.1). Catalysed by adenylate cyclase, class 1: cya (NCTC13378_00301).
3',5'-Cyclic AMP => AMP. 3',5'-Cyclic AMP + H2O <=> AMP (R00191, EC 3.1.4.53). Catalysed by 3',5'-cyclic-AMP phosphodiesterase: icc (NCTC13378_00316).
ATP => dATP. ATP + Formate <=> dATP + CO2 + H2O (R11634, EC 1.1.98.6). Catalysed by ribonucleoside-triphosphate reductase (formate): nrdD (NCTC13378_00322).
Guanine => GMP. GMP + Diphosphate <=> Guanine + 5-Phospho-alpha-D-ribose 1-diphosphate (R01229, EC 2.4.2.22, 2.4.2.8). Catalysed by hypoxanthine phosphoribosyltransferase: hpt; xanthine phosphoribosyltransferase: gpt.
dGTP => dGMP. dGTP + H2O <=> dGMP + Diphosphate (R01855, EC 3.6.1.-). Catalysed by XTP/dITP diphosphohydrolase: NCTC13378_01552.
dGMP <=> Deoxyguanosine. dGMP + H2O <=> Deoxyguanosine + Orthophosphate (R01968, EC 3.1.3.5, 3.1.3.89). Catalysed by 5'/3'-nucleotidase: surE; 5'-deoxynucleotidase: yfbR.
dGMP <=> dGDP. ATP + dGMP <=> ADP + dGDP (R02090, EC 2.7.4.8). Catalysed by guanylate kinase: gmk.
N6-Succino-2-amino-2'-deoxyadenylate => dZMP. N6-Succino-2-amino-2'-deoxyadenylate <=> dZMP + Fumarate (R12851, EC 4.3.2.2). Catalysed by adenylosuccinate lyase: purB.
dZMP => dZDP. dZMP + ATP <=> dZDP + ADP (R12852, EC 2.7.4.8). Catalysed by guanylate kinase: gmk.
dZDP => dZTP. dZDP + ATP <=> dZTP + ADP (R12853, EC 2.7.4.6). Catalysed by nucleoside-diphosphate kinase: ndk.
Deoxyguanosine <=> Guanine. Deoxyguanosine + Orthophosphate <=> Guanine + 2-Deoxy-D-ribose 1-phosphate (R01969, EC 2.4.2.1). Catalysed by purine-nucleoside phosphorylase: deoD.
dGTP => Deoxyguanosine. dGTP + H2O <=> Deoxyguanosine + Triphosphate (R01856, EC 3.1.5.1). Catalysed by dGTPase: dgt (NCTC13378_00896).
GTP => GMP. GTP + H2O <=> GMP + Diphosphate (R00426, EC 3.6.1.9). Catalysed by nucleoside triphosphate diphosphatase: mazG.
GTP => Guanosine 3'-diphosphate 5'-triphosphate. ATP + GTP <=> AMP + Guanosine 3'-diphosphate 5'-triphosphate (R00429, EC 2.7.6.5). Catalysed by GTP pyrophosphokinase: relA (NCTC13378_01860); GTP diphosphokinase / guanosine-3',5'-bis(diphosphate) 3'-diphosphatase: spoT (NCTC13378_00166).
Guanosine 3'-diphosphate 5'-triphosphate <=> Guanosine 3',5'-bis(diphosphate). Guanosine 3'-diphosphate 5'-triphosphate + H2O <=> Guanosine 3',5'-bis(diphosphate) + Orthophosphate (R03409, EC 3.6.1.11, 3.6.1.40). Catalysed by exopolyphosphatase / guanosine-5'-triphosphate,3'-diphosphate pyrophosphatase: gppA (NCTC13378_00194).
Guanosine 3',5'-bis(diphosphate) <=> GDP. Guanosine 3',5'-bis(diphosphate) + H2O <=> GDP + Diphosphate (R00336, EC 3.1.7.2). Catalysed by GTP diphosphokinase / guanosine-3',5'-bis(diphosphate) 3'-diphosphatase: spoT.
GTP => 3',5'-Cyclic GMP. GTP <=> 3',5'-Cyclic GMP + Diphosphate (R00434, EC 4.6.1.1). Catalysed by adenylate cyclase, class 1: cya.
GTP => dGTP. GTP + Formate <=> dGTP + CO2 + H2O (R11633, EC 1.1.98.6). Catalysed by ribonucleoside-triphosphate reductase (formate): nrdD.
IDP <=> ITP. ATP + IDP <=> ADP + ITP (R00722, EC 2.7.4.6). Catalysed by nucleoside-diphosphate kinase: ndk.
ITP => IMP. ITP + H2O <=> IMP + Diphosphate (R00720, EC 3.6.1.66). Catalysed by XTP/dITP diphosphohydrolase: NCTC13378_01552; nucleoside triphosphate diphosphatase: mazG.
ADP-ribose => D-Ribose 5-phosphate. ADP-ribose + H2O <=> AMP + D-Ribose 5-phosphate (R01054, EC 3.6.1.13, 3.6.1.-). Catalysed by ADP-ribose diphosphatase: nudF (NCTC13378_00315); ADP compounds hydrolase: nudE (NCTC13378_02103).
alpha-D-Ribose 1-phosphate <=> D-Ribose 5-phosphate (R01057, EC 5.4.2.7). Catalysed by phosphopentomutase: deoB (NCTC13378_00109).
XTP => Xanthosine 5'-phosphate. XTP + H2O <=> Xanthosine 5'-phosphate + Diphosphate (R02720, EC 3.6.1.66). Catalysed by XTP/dITP diphosphohydrolase: NCTC13378_01552.
dIDP <=> dITP. ATP + dIDP <=> ADP + dITP (R03530, EC 2.7.4.6). Catalysed by nucleoside-diphosphate kinase: ndk.
dITP => 2'-Deoxyinosine 5'-phosphate. dITP + H2O <=> 2'-Deoxyinosine 5'-phosphate + Diphosphate (R03531, EC 3.6.1.66). Catalysed by XTP/dITP diphosphohydrolase: NCTC13378_01552.
3'-AMP => Adenosine. 3'-AMP + H2O <=> Adenosine + Orthophosphate (R01562, EC 3.1.3.6). Catalysed by 5'/3'-nucleotidase: surE.
Guanosine 3'-phosphate => Guanosine. Guanosine 3'-phosphate + H2O <=> Guanosine + Orthophosphate (R02148, EC 3.1.3.6). Catalysed by 5'/3'-nucleotidase: surE.
Sulfate => Adenylyl sulfate. ATP + Sulfate <=> Diphosphate + Adenylyl sulfate (R00529, EC 2.7.7.4). Catalysed by sulfate adenylyltransferase subunit 1: tufA1_1 (NCTC13378_01288); sulfate adenylyltransferase subunit 2: cysD (NCTC13378_01289).

This pathway is Purine metabolism - Pasteurella aerogenes.
KEGG pathway paet00230
Class: Metabolism > Nucleotide metabolism

Modules complete in this genome
De novo purine biosynthesis, PRPP + glutamine => IMP (M00048)
Adenine ribonucleotide biosynthesis, IMP => ADP,ATP (M00049)
Guanine ribonucleotide biosynthesis, IMP => GDP,GTP (M00050)
Deoxyribonucleotide biosynthesis, ADP/GDP/CDP/UDP => dATP/dGTP/dCTP/dUTP (M00053)
PRPP biosynthesis, ribose-5P => PRPP (M00005)
